L-methionine biosynthesis via de novo pathway in Thiothrix nivea DSM 5205

Class: Amino-acid biosynthesis. Proteins placed by automatic annotation (unreviewed entries).

Sub-pathway: L-homocysteine from O-succinyl-L-homoserine
Step 1 of 1. Genes: metZ (Thini_1338, A0A656HEX3)
  O-succinyl-L-homoserine + hydrogen sulfide = L-homocysteine + succinate [RHEA:27826]

Sub-pathway: L-homoserine from L-aspartate
Step 1 of 3: aspartate kinase (EC 2.7.2.4). Genes: Thini_3635 (A0A656HLF2)
  L-aspartate + ATP = 4-phospho-L-aspartate + ADP [RHEA:23776]
Step 2 of 3: aspartate-semialdehyde dehydrogenase (EC 1.2.1.11). Genes: asd (Thini_1793, A0A656HEF8), asd (Thini_3649, A0A656HIE5)
  L-aspartate 4-semialdehyde + phosphate + NADP(+) = 4-phospho-L-aspartate + NADPH + H(+) [RHEA:24284]
Step 3 of 3: homoserine dehydrogenase (EC 1.1.1.3). Genes: Thini_4053 (A0A656HHR4)
  L-homoserine + NAD(+) = L-aspartate 4-semialdehyde + NADH + H(+) [RHEA:15757]

Sub-pathway: L-methionine from L-homocysteine (MetE route)
Step 1 of 1: 5-methyltetrahydropteroyltriglutamate--homocysteine S-methyltransferase (EC 2.1.1.14). Genes: metE (Thini_0974, A0A656HEH2)
  5-methyltetrahydropteroyltri-L-glutamate + L-homocysteine = tetrahydropteroyltri-L-glutamate + L-methionine [RHEA:21196]

Sub-pathway: L-methionine from L-homocysteine (MetH route)
Step 1 of 1: methionine synthase (EC 2.1.1.13). Genes: Thini_4030 (A0A656HMI8)
  (6S)-5-methyl-5,6,7,8-tetrahydrofolate + L-homocysteine = (6S)-5,6,7,8-tetrahydrofolate + L-methionine [RHEA:11172]
